Spermidine biosynthesis in Macrococcus epidermidis

Class: Amine and polyamine biosynthesis. Proteins placed by automatic annotation (unreviewed entries).

Sub-pathway: spermidine from putrescine
Step 1 of 1: spermidine synthase (EC 2.5.1.16). Genes: speE (BHU61_07235, A0A327ZS82)
  S-adenosyl 3-(methylsulfanyl)propylamine + putrescine = S-methyl-5'-thioadenosine + spermidine + H(+) [RHEA:12721]
